Cholesterol metabolism in Oceanites oceanicus

Class: Steroid metabolism. Proteins placed by automatic annotation (unreviewed entries).

Member: adrenodoxin-NADP(+) reductase (EC 1.18.1.6). Genes: Fdxr (OCEOCE_R04759, A0A7K8U6D6)
  2 reduced [adrenodoxin] + NADP(+) + H(+) = 2 oxidized [adrenodoxin] + NADPH [RHEA:42312]
Member: glucosylceramidase (EC 3.2.1.45); galactosylceramidase (EC 3.2.1.46). Genes: Gba_1 (OCEOCE_R12128, A0A7K8UCT3)
  beta-D-glucosyl-N-(9Z-octadecenoyl)-sphing-4E-enine + cholesterol = N-(9Z-octadecenoyl)-sphing-4-enine + cholesteryl 3-beta-D-glucoside [RHEA:58324]
  a beta-D-glucosyl-(1<->1')-N-acylsphing-4-enine + cholesterol = cholesteryl 3-beta-D-glucoside + an N-acylsphing-4-enine [RHEA:58264]
  cholesteryl 3-beta-D-glucoside + H2O = cholesterol + D-glucose [RHEA:11956]
  a beta-D-glucosyl-(1<->1')-N-acylsphing-4-enine + H2O = an N-acylsphing-4-enine + D-glucose [RHEA:13269]
  a beta-D-galactosyl-(1<->1')-N-acylsphing-4-enine + cholesterol = cholesteryl 3-beta-D-galactoside + an N-acylsphing-4-enine [RHEA:70235]
  1-(beta-D-galactosyl)-N-dodecanoylsphing-4-enine + cholesterol = cholesteryl 3-beta-D-galactoside + N-dodecanoylsphing-4-enine [RHEA:70255]
  a beta-D-galactosyl-(1<->1')-N-acylsphing-4-enine + H2O = D-galactose + an N-acylsphing-4-enine [RHEA:14297]
  beta-D-glucosyl-N-octanoylsphing-4E-enine + cholesterol = N-octanoylsphing-4-enine + cholesteryl 3-beta-D-glucoside [RHEA:70303]
  beta-D-glucosyl-(1<->1')-N-(15Z-tetracosenoyl)-sphing-4-enine + cholesterol = N-(15Z-tetracosenoyl)-sphing-4-enine + cholesteryl 3-beta-D-glucoside [RHEA:70315]
  a beta-D-xylosyl-(1<->1')-N-acylsphing-4-enine + cholesterol = cholesteryl 3-beta-D-xyloside + an N-acylsphing-4-enine [RHEA:70239]
  beta-D-glucosyl-N-dodecanoylsphing-4-enine + cholesterol = N-dodecanoylsphing-4-enine + cholesteryl 3-beta-D-glucoside [RHEA:70307]
  beta-D-glucosyl-(1<->1)-N-octadecanoylsphing-4-enine + cholesterol = cholesteryl 3-beta-D-glucoside + N-octadecanoylsphing-4-enine [RHEA:70311]
  beta-D-xylosyl-(1<->1')-N-(9Z-octadecenoyl)-sphing-4-enine + cholesterol = cholesteryl 3-beta-D-xyloside + N-(9Z-octadecenoyl)-sphing-4-enine [RHEA:70251]
Member: glucosylceramidase (EC 3.2.1.45); galactosylceramidase (EC 3.2.1.46). Genes: Gba_2 (OCEOCE_R12132, A0A7K8UCY2)
  beta-D-glucosyl-N-(9Z-octadecenoyl)-sphing-4E-enine + cholesterol = N-(9Z-octadecenoyl)-sphing-4-enine + cholesteryl 3-beta-D-glucoside [RHEA:58324]
  1-(beta-D-galactosyl)-N-dodecanoylsphing-4-enine + cholesterol = cholesteryl 3-beta-D-galactoside + N-dodecanoylsphing-4-enine [RHEA:70255]
  a beta-D-galactosyl-(1<->1')-N-acylsphing-4-enine + cholesterol = cholesteryl 3-beta-D-galactoside + an N-acylsphing-4-enine [RHEA:70235]
  a beta-D-glucosyl-(1<->1')-N-acylsphing-4-enine + H2O = an N-acylsphing-4-enine + D-glucose [RHEA:13269]
  a beta-D-glucosyl-(1<->1')-N-acylsphing-4-enine + cholesterol = cholesteryl 3-beta-D-glucoside + an N-acylsphing-4-enine [RHEA:58264]
  a beta-D-galactosyl-(1<->1')-N-acylsphing-4-enine + H2O = D-galactose + an N-acylsphing-4-enine [RHEA:14297]
  cholesteryl 3-beta-D-glucoside + H2O = cholesterol + D-glucose [RHEA:11956]
  beta-D-glucosyl-N-dodecanoylsphing-4-enine + cholesterol = N-dodecanoylsphing-4-enine + cholesteryl 3-beta-D-glucoside [RHEA:70307]
  beta-D-glucosyl-(1<->1)-N-octadecanoylsphing-4-enine + cholesterol = cholesteryl 3-beta-D-glucoside + N-octadecanoylsphing-4-enine [RHEA:70311]
  beta-D-xylosyl-(1<->1')-N-(9Z-octadecenoyl)-sphing-4-enine + cholesterol = cholesteryl 3-beta-D-xyloside + N-(9Z-octadecenoyl)-sphing-4-enine [RHEA:70251]
  a beta-D-xylosyl-(1<->1')-N-acylsphing-4-enine + cholesterol = cholesteryl 3-beta-D-xyloside + an N-acylsphing-4-enine [RHEA:70239]
  beta-D-glucosyl-N-octanoylsphing-4E-enine + cholesterol = N-octanoylsphing-4-enine + cholesteryl 3-beta-D-glucoside [RHEA:70303]
  beta-D-glucosyl-(1<->1')-N-(15Z-tetracosenoyl)-sphing-4-enine + cholesterol = N-(15Z-tetracosenoyl)-sphing-4-enine + cholesteryl 3-beta-D-glucoside [RHEA:70315]
Member: glucosylceramidase (EC 3.2.1.45); galactosylceramidase (EC 3.2.1.46). Genes: Gba_0 (OCEOCE_R12127, A0A7K8UD15)
  a beta-D-galactosyl-(1<->1')-N-acylsphing-4-enine + cholesterol = cholesteryl 3-beta-D-galactoside + an N-acylsphing-4-enine [RHEA:70235]
  a beta-D-glucosyl-(1<->1')-N-acylsphing-4-enine + H2O = an N-acylsphing-4-enine + D-glucose [RHEA:13269]
  a beta-D-galactosyl-(1<->1')-N-acylsphing-4-enine + H2O = D-galactose + an N-acylsphing-4-enine [RHEA:14297]
  beta-D-glucosyl-N-(9Z-octadecenoyl)-sphing-4E-enine + cholesterol = N-(9Z-octadecenoyl)-sphing-4-enine + cholesteryl 3-beta-D-glucoside [RHEA:58324]
  cholesteryl 3-beta-D-glucoside + H2O = cholesterol + D-glucose [RHEA:11956]
  1-(beta-D-galactosyl)-N-dodecanoylsphing-4-enine + cholesterol = cholesteryl 3-beta-D-galactoside + N-dodecanoylsphing-4-enine [RHEA:70255]
  a beta-D-glucosyl-(1<->1')-N-acylsphing-4-enine + cholesterol = cholesteryl 3-beta-D-glucoside + an N-acylsphing-4-enine [RHEA:58264]
  beta-D-xylosyl-(1<->1')-N-(9Z-octadecenoyl)-sphing-4-enine + cholesterol = cholesteryl 3-beta-D-xyloside + N-(9Z-octadecenoyl)-sphing-4-enine [RHEA:70251]
  beta-D-glucosyl-N-octanoylsphing-4E-enine + cholesterol = N-octanoylsphing-4-enine + cholesteryl 3-beta-D-glucoside [RHEA:70303]
  beta-D-glucosyl-(1<->1')-N-(15Z-tetracosenoyl)-sphing-4-enine + cholesterol = N-(15Z-tetracosenoyl)-sphing-4-enine + cholesteryl 3-beta-D-glucoside [RHEA:70315]
  beta-D-glucosyl-(1<->1)-N-octadecanoylsphing-4-enine + cholesterol = cholesteryl 3-beta-D-glucoside + N-octadecanoylsphing-4-enine [RHEA:70311]
  beta-D-glucosyl-N-dodecanoylsphing-4-enine + cholesterol = N-dodecanoylsphing-4-enine + cholesteryl 3-beta-D-glucoside [RHEA:70307]
  a beta-D-xylosyl-(1<->1')-N-acylsphing-4-enine + cholesterol = cholesteryl 3-beta-D-xyloside + an N-acylsphing-4-enine [RHEA:70239]
Member: galactosylceramidase (EC 3.2.1.46); glucosylceramidase (EC 3.2.1.45). Genes: Gba_3 (OCEOCE_R12133, A0A7K8UC53)
  1-(beta-D-galactosyl)-N-dodecanoylsphing-4-enine + cholesterol = cholesteryl 3-beta-D-galactoside + N-dodecanoylsphing-4-enine [RHEA:70255]
  a beta-D-galactosyl-(1<->1')-N-acylsphing-4-enine + H2O = D-galactose + an N-acylsphing-4-enine [RHEA:14297]
  a beta-D-glucosyl-(1<->1')-N-acylsphing-4-enine + H2O = an N-acylsphing-4-enine + D-glucose [RHEA:13269]
  cholesteryl 3-beta-D-glucoside + H2O = cholesterol + D-glucose [RHEA:11956]
  a beta-D-galactosyl-(1<->1')-N-acylsphing-4-enine + cholesterol = cholesteryl 3-beta-D-galactoside + an N-acylsphing-4-enine [RHEA:70235]
  beta-D-glucosyl-N-(9Z-octadecenoyl)-sphing-4E-enine + cholesterol = N-(9Z-octadecenoyl)-sphing-4-enine + cholesteryl 3-beta-D-glucoside [RHEA:58324]
  a beta-D-glucosyl-(1<->1')-N-acylsphing-4-enine + cholesterol = cholesteryl 3-beta-D-glucoside + an N-acylsphing-4-enine [RHEA:58264]
  a beta-D-xylosyl-(1<->1')-N-acylsphing-4-enine + cholesterol = cholesteryl 3-beta-D-xyloside + an N-acylsphing-4-enine [RHEA:70239]
  beta-D-glucosyl-N-octanoylsphing-4E-enine + cholesterol = N-octanoylsphing-4-enine + cholesteryl 3-beta-D-glucoside [RHEA:70303]
  beta-D-glucosyl-(1<->1')-N-(15Z-tetracosenoyl)-sphing-4-enine + cholesterol = N-(15Z-tetracosenoyl)-sphing-4-enine + cholesteryl 3-beta-D-glucoside [RHEA:70315]
  beta-D-xylosyl-(1<->1')-N-(9Z-octadecenoyl)-sphing-4-enine + cholesterol = cholesteryl 3-beta-D-xyloside + N-(9Z-octadecenoyl)-sphing-4-enine [RHEA:70251]
  beta-D-glucosyl-N-dodecanoylsphing-4-enine + cholesterol = N-dodecanoylsphing-4-enine + cholesteryl 3-beta-D-glucoside [RHEA:70307]
  beta-D-glucosyl-(1<->1)-N-octadecanoylsphing-4-enine + cholesterol = cholesteryl 3-beta-D-glucoside + N-octadecanoylsphing-4-enine [RHEA:70311]
Other members. Genes: Star_0 (OCEOCE_R12356, A0A7K8U917), Star_1 (OCEOCE_R00428, A0A7K8UK12)
